3-deoxy-D-manno-octulosonate biosynthesis in Vreelandella salicampi

Class: Carbohydrate biosynthesis. Proteins placed by automatic annotation (unreviewed entries).

Sub-pathway: 3-deoxy-D-manno-octulosonate from D-ribulose 5-phosphate
Step 2 of 3: 3-deoxy-8-phosphooctulonate synthase (EC 2.5.1.55). Genes: kdsA (HZS81_12610, A0A7Z0LMB8)
  D-arabinose 5-phosphate + phosphoenolpyruvate + H2O = 3-deoxy-alpha-D-manno-2-octulosonate-8-phosphate + phosphate [RHEA:14053]
